DUMP biosynthesis in Goekera deserti

Class: Pyrimidine metabolism. Proteins placed by automatic annotation (unreviewed entries).

Sub-pathway: dUMP from dCTP
Step 1 of 1: dCTP deaminase (dUMP-forming) (EC 3.5.4.30). Genes: dcd (G1H19_03495, A0A7K3WB81)
  dCTP + 2 H2O = dUMP + NH4(+) + diphosphate [RHEA:19205]

Sub-pathway: dUMP from dCTP (dUTP route)
Step 2 of 2: dUTP diphosphatase (EC 3.6.1.23). Genes: dut (G1H19_10915, A0A7K3WDE4)
  dUTP + H2O = dUMP + diphosphate + H(+) [RHEA:10248]
